UDP-alpha-D-glucuronate biosynthesis in Reinekea blandensis MED297

Class: Nucleotide-sugar biosynthesis. Proteins placed by automatic annotation (unreviewed entries).

Sub-pathway: UDP-alpha-D-glucuronate from UDP-alpha-D-glucose
Step 1 of 1: UDP-glucose 6-dehydrogenase (EC 1.1.1.22). Genes: MED297_15205 (A4BH82)
  UDP-alpha-D-glucose + 2 NAD(+) + H2O = UDP-alpha-D-glucuronate + 2 NADH + 3 H(+) [RHEA:23596]
